Valine, leucine and isoleucine biosynthesis - Drosophila grimshawi
KEGG pathway dgr00290
Organism: Drosophila grimshawi (Eukaryotes > Animals > Insects > Diptera)
Genes are placed on KEGG's reference pathway by orthology. The organism may not use every step.
Class: Metabolism > Amino acid metabolism

[Reactions]
  3-Methyl-2-oxobutanoic acid => L-Valine. L-Valine + 2-Oxoglutarate <=> 3-Methyl-2-oxobutanoic acid + L-Glutamate (R01214, EC 2.6.1.42). Catalysed by branched-chain amino acid aminotransferase: Bcat (6565593).
  (S)-3-Methyl-2-oxopentanoic acid => L-Isoleucine. L-Isoleucine + 2-Oxoglutarate <=> (S)-3-Methyl-2-oxopentanoic acid + L-Glutamate (R02199, EC 2.6.1.42). Catalysed by branched-chain amino acid aminotransferase: Bcat.
  L-Threonine => 2-Oxobutanoate. L-Threonine <=> 2-Oxobutanoate + Ammonia (R00996, EC 4.3.1.19). Catalysed by threonine dehydratase: 6563298.
  L-Leucine <=> 4-Methyl-2-oxopentanoate. L-Leucine + 2-Oxoglutarate <=> 4-Methyl-2-oxopentanoate + L-Glutamate (R01090, EC 2.6.1.42). Catalysed by branched-chain amino acid aminotransferase: Bcat.
